Organism: Geodermatophilus obscurus. Proteins placed by automatic annotation (unreviewed entries).

Sub-pathway: (S)-dihydroorotate from bicarbonate
Step 1 of 3: carbamoyl-phosphate synthase (glutamine-hydrolyzing) (EC 6.3.5.5); glutaminase (EC 3.5.1.2). Genes: carA (SAMN05660359_04139, A0A1I5HZT1)
  hydrogencarbonate + L-glutamine + 2 ATP + H2O = carbamoyl phosphate + L-glutamate + 2 ADP + phosphate + 2 H(+) [RHEA:18633]
  L-glutamine + H2O = L-glutamate + NH4(+) [RHEA:15889]
Step 1 of 3: carbamoyl-phosphate synthase (glutamine-hydrolyzing) (EC 6.3.5.5); carbamoyl-phosphate synthase (ammonia) (EC 6.3.4.16). Genes: carB (SAMN05660359_04138, A0A1I5HYW7)
  hydrogencarbonate + L-glutamine + 2 ATP + H2O = carbamoyl phosphate + L-glutamate + 2 ADP + phosphate + 2 H(+) [RHEA:18633]
  hydrogencarbonate + NH4(+) + 2 ATP = carbamoyl phosphate + 2 ADP + phosphate + 2 H(+) [RHEA:18029]
Step 2 of 3: aspartate carbamoyltransferase (EC 2.1.3.2). Genes: pyrB (SAMN05660359_04141, A0A1I5I0D1)
  carbamoyl phosphate + L-aspartate = N-carbamoyl-L-aspartate + phosphate + H(+) [RHEA:20013]
Step 3 of 3: dihydroorotase (EC 3.5.2.3). Genes: pyrC (SAMN05660359_04140, A0A1I5HZT5)
  (S)-dihydroorotate + H2O = N-carbamoyl-L-aspartate + H(+) [RHEA:24296]

Sub-pathway: UMP from orotate
Step 1 of 2: orotate phosphoribosyltransferase (EC 2.4.2.10). Genes: pyrE (SAMN05660359_02879, A0A1I5GH48)
  orotidine 5'-phosphate + diphosphate = orotate + 5-phospho-alpha-D-ribose 1-diphosphate [RHEA:10380]
Step 2 of 2: orotidine-5'-phosphate decarboxylase (EC 4.1.1.23). Genes: SAMN05660359_04136 (A0A1I5I084)
  orotidine 5'-phosphate + H(+) = UMP + CO2 [RHEA:11596]

Pathway: UMP biosynthesis via de novo pathway (pyrimidine metabolism) in Geodermatophilus obscurus.
